MapMan bin: Cellular respiration > pyruvate oxidation > mitochondrial pyruvate dehydrogenase complex > regulation > pyruvate dehydrogenase kinase
Species: Magnolia biondii
Database: MapMan bin assignment (PLAZA 5.0)
Identifier: 2.2.1.4.1
Parent bin: Cellular respiration > pyruvate oxidation > mitochondrial pyruvate dehydrogenase complex > regulation

Genes assigned to this bin (2):
- MBI18_g09643_MAGBIO
- MBI19_g32733_MAGBIO
